Organism: Planifilum fimeticola. Proteins placed by automatic annotation (unreviewed entries).

Sub-pathway: chorismate from D-erythrose 4-phosphate and phosphoenolpyruvate
Step 2 of 7: 3-dehydroquinate synthase (EC 4.2.3.4). Genes: aroB (CLV97_11757, A0A2T0LDF5)
  7-phospho-2-dehydro-3-deoxy-D-arabino-heptonate = 3-dehydroquinate + phosphate [RHEA:21968]
Step 3 of 7: 3-dehydroquinate dehydratase (EC 4.2.1.10). Genes: aroQ (CLV97_12037, A0A2T0LCR1)
  3-dehydroquinate = 3-dehydroshikimate + H2O [RHEA:21096]
Step 4 of 7: shikimate dehydrogenase (NADP(+)) (EC 1.1.1.25); quinate/shikimate dehydrogenase [NAD(P)(+)] (EC 1.1.1.282); quinate/shikimate dehydrogenase (NAD(+)) (EC 1.1.1.24). Genes: aroE (CLV97_108131, A0A2T0LG57)
  shikimate + NADP(+) = 3-dehydroshikimate + NADPH + H(+) [RHEA:17737]
  L-quinate + NAD(+) = 3-dehydroquinate + NADH + H(+) [RHEA:22364]
  shikimate + NAD(+) = 3-dehydroshikimate + NADH + H(+) [RHEA:17741]
Step 5 of 7: shikimate kinase (EC 2.7.1.71). Genes: aroK (CLV97_105121, A0A2T0LHJ8)
  shikimate + ATP = 3-phosphoshikimate + ADP + H(+) [RHEA:13121]
Step 6 of 7: 3-phosphoshikimate 1-carboxyvinyltransferase (EC 2.5.1.19). Genes: aroA (CLV97_11748, A0A2T0LDE1)
  3-phosphoshikimate + phosphoenolpyruvate = 5-O-(1-carboxyvinyl)-3-phosphoshikimate + phosphate [RHEA:21256]
Step 7 of 7: chorismate synthase (EC 4.2.3.5). Genes: aroC (CLV97_11758, A0A2T0LDF1)
  5-O-(1-carboxyvinyl)-3-phosphoshikimate = chorismate + phosphate [RHEA:21020]

Pathway: chorismate biosynthesis (metabolic intermediate biosynthesis) in Planifilum fimeticola.
